Pathway: Ribosome - Hydrogenophaga sp. SNF1
KEGG pathway hydr03010
Organism: Hydrogenophaga sp. SNF1 (Prokaryotes > Bacteria > Betaproteobacteria > Hydrogenophaga)
Derived from the reference map by orthology, which does not show that the pathway is active here.
Class: Genetic Information Processing > Translation

## Genes
  SOM08_02070: 16S ribosomal RNA [K01977]
  SOM08_02095: 16S ribosomal RNA [K01977]
  SOM08_02085: 23S ribosomal RNA [K01980]
  SOM08_02110: 23S ribosomal RNA [K01980]
  rrf (SOM08_02090): (GenBank) 5S ribosomal RNA [K01985]
  rrf (SOM08_02115): (GenBank) 5S ribosomal RNA [K01985]
  rpsA (SOM08_08225): (GenBank) 30S ribosomal protein S1 [K02945]
  rpsB (SOM08_13095): (GenBank) 30S ribosomal protein S2 [K02967]
  rpsC (SOM08_21165): (GenBank) 30S ribosomal protein S3 [K02982]
  rpsD (SOM08_19015): (GenBank) 30S ribosomal protein S4 [K02986]
  rpsE (SOM08_19055): (GenBank) 30S ribosomal protein S5 [K02988]
  rpsF (SOM08_10490): (GenBank) 30S ribosomal protein S6 [K02990]
  rpsG (SOM08_21215): (GenBank) 30S ribosomal protein S7 [K02992]
  rpsH (SOM08_19070): (GenBank) 30S ribosomal protein S8 [K02994]
  rpsI (SOM08_02500): (GenBank) 30S ribosomal protein S9 [K02996]
  rpsJ (SOM08_21200): (GenBank) 30S ribosomal protein S10 [K02946]
  rpsK (SOM08_19020): (GenBank) 30S ribosomal protein S11 [K02948]
  rpsL (SOM08_21220): (GenBank) 30S ribosomal protein S12 [K02950]
  rpsM (SOM08_19025): (GenBank) 30S ribosomal protein S13 [K02952]
  rpsN (SOM08_19075): (GenBank) 30S ribosomal protein S14 [K02954]
  rpsO (SOM08_15490): (GenBank) 30S ribosomal protein S15 [K02956]
  rpsP (SOM08_06545): (GenBank) 30S ribosomal protein S16 [K02959]
  rpsQ (SOM08_21150): (GenBank) 30S ribosomal protein S17 [K02961]
  rpsR (SOM08_10500): (GenBank) 30S ribosomal protein S18 [K02963]
  rpsS (SOM08_21175): (GenBank) 30S ribosomal protein S19 [K02965]
  rpsT (SOM08_15870): (GenBank) 30S ribosomal protein S20 [K02968]
  rpsU (SOM08_15560): (GenBank) 30S ribosomal protein S21 [K02970]
  rplA (SOM08_01810): (GenBank) 50S ribosomal protein L1 [K02863]
  rplB (SOM08_21180): (GenBank) 50S ribosomal protein L2 [K02886]
  rplC (SOM08_21195): (GenBank) 50S ribosomal protein L3 [K02906]
  rplD (SOM08_21190): (GenBank) 50S ribosomal protein L4 [K02926]
  rplE (SOM08_19080): (GenBank) 50S ribosomal protein L5 [K02931]
  rplF (SOM08_19065): (GenBank) 50S ribosomal protein L6 [K02933]
  rplI (SOM08_10505): (GenBank) 50S ribosomal protein L9 [K02939]
  rplJ (SOM08_01815): (GenBank) 50S ribosomal protein L10 [K02864]
  rplK (SOM08_01805): (GenBank) 50S ribosomal protein L11 [K02867]
  rplL (SOM08_01820): (GenBank) 50S ribosomal protein L7/L12 [K02935]
  rplM (SOM08_02495): (GenBank) 50S ribosomal protein L13 [K02871]
  rplN (SOM08_19090): (GenBank) 50S ribosomal protein L14 [K02874]
  rplO (SOM08_19045): (GenBank) 50S ribosomal protein L15 [K02876]
  rplP (SOM08_21160): (GenBank) 50S ribosomal protein L16 [K02878]
  rplQ (SOM08_19005): (GenBank) 50S ribosomal protein L17 [K02879]
  rplR (SOM08_19060): (GenBank) 50S ribosomal protein L18 [K02881]
  rplS (SOM08_06560): (GenBank) 50S ribosomal protein L19 [K02884]
  rplT (SOM08_12965): (GenBank) 50S ribosomal protein L20 [K02887]
  rplU (SOM08_04675): (GenBank) 50S ribosomal protein L21 [K02888]
  rplV (SOM08_21170): (GenBank) 50S ribosomal protein L22 [K02890]
  rplW (SOM08_21185): (GenBank) 50S ribosomal protein L23 [K02892]
  rplX (SOM08_19085): (GenBank) 50S ribosomal protein L24 [K02895]
  SOM08_16615: 50S ribosomal protein L25/general stress protein Ctc [K02897]
  rpmA (SOM08_04680): (GenBank) 50S ribosomal protein L27 [K02899]
  rpmB (SOM08_07450): (GenBank) 50S ribosomal protein L28 [K02902]
  rpmC (SOM08_21155): (GenBank) 50S ribosomal protein L29 [K02904]
  rpmD (SOM08_19050): (GenBank) 50S ribosomal protein L30 [K02907]
  SOM08_09835: type B 50S ribosomal protein L31 [K02909]
  rpmF (SOM08_16210): (GenBank) 50S ribosomal protein L32 [K02911]
  rpmG (SOM08_07445): (GenBank) 50S ribosomal protein L33 [K02913]
  rpmH (SOM08_22460): (GenBank) 50S ribosomal protein L34 [K02914]
  rpmI (SOM08_12960): (GenBank) 50S ribosomal protein L35 [K02916]
  rpmJ (SOM08_19030): (GenBank) 50S ribosomal protein L36 [K02919]
